One subsystem of Path2Models BMID000000141278, a genome-scale metabolic model of Mesorhizobium opportunistum (strain LMG 24607 / HAMBI 3007 / WSM2075): 13 reactions and 26 genes.
The model assigns no subsystems; reactions are grouped by the KEGG pathway of their KEGG reaction, so a group may be only a fragment of its pathway. Arrows are two-way because the pipeline did not curate directions.

1. O3-acetyl-L-serine:hydrogen-sulfide 2-amino-2-carboxyethyltransferase, EC 2.5.1.47, 2.5.1.49, 2.5.1.65, 4.2.99.8
   acetate + L-cysteine zwitterion ⇌ O-acetyl-L-serine zwitterion + hydrogen sulfide  (intracellular)
   Genes: Mesop_0768 or Mesop_0805 or Mesop_2827 or Mesop_4520 or Mesop_4573 or MetaCyc_GH56_773_MONOMER or MetaCyc_GH56_811_MONOMER or MetaCyc_GH56_4932_MONOMER
   KEGG R00897

2. acetyl-CoA:L-serine O-acetyltransferase, EC 2.3.1.30
   CoA + O-acetyl-L-serine zwitterion ⇌ acetyl-CoA(4-) + L-serine  (intracellular)
   Genes: Mesop_4710 or MetaCyc_GH56_4762_MONOMER
   KEGG R00586

3. O4-succinyl-L-homoserine:hydrogen sulfide S-(3-amino-3-carboxypropyl)transferase, EC 2.5.1.-, 2.5.1.48, 4.2.99.9
   O-succinyl-L-homoserinate(1-) + hydrogen sulfide ⇌ homocysteine zwitterion + succinate(2-)  (intracellular)
   Genes: Mesop_6629 or MetaCyc_GH56_6691_MONOMER
   KEGG R01288

4. hydrogen-sulfide:NADP+ oxidoreductase, EC 1.8.1.2, 1.8.2.2
   3 H2O + 3 NADP(+) + hydrogen sulfide ⇌ 3 H(+) + 3 NADPH + HSO(3)(-)  (intracellular)
   Genes: Mesop_1770 or MetaCyc_GH56_1796_MONOMER
   KEGG R00858

5. adenosine 3',5'-bisphosphate,sulfite:oxidized-thioredoxin oxidoreductase (3'-phosphoadenosine-5'-phosphosulfate -forming), EC 1.8.4.8
   H(+) + thioredoxin disulfide + adenosine 3',5'-bisphosphate + HSO(3)(-) ⇌ thioredoxin + 3'-phosphoadenosine-5'-phosphosulfate  (intracellular)
   Genes: Mesop_1771 or MetaCyc_GH56_1797_MONOMER
   KEGG R02021

6. ATP:adenylylsulfate 3'-phosphotransferase, EC 2.7.1.25
   H(+) + 3'-phosphoadenosine-5'-phosphosulfate + ADP ⇌ adenosine 5'-phosphosulfate + ATP  (intracellular)
   Genes: Mesop_2106 or Mesop_5463 or Mesop_5462 or MetaCyc_GH56_2134_MONOMER
   KEGG R00509

7. ATP:sulfate adenylyltransferase, EC 2.7.7.4
   H(+) + ATP + sulfate ⇌ diphosphate(3-) + adenosine 5'-phosphosulfate  (intracellular)
   Genes: Mesop_2106 or Mesop_2107 or Mesop_5463 or Mesop_5464 or MetaCyc_GH56_2134_MONOMER or MetaCyc_GH56_2135_MONOMER or MetaCyc_GH56_5524_MONOMER or MetaCyc_GH56_5525_MONOMER
   KEGG R00529

8. 3'-Phospho-5'-adenylyl sulfate 3'-phosphohydrolase, EC 3.1.3.7
   H2O + 3'-phosphoadenosine-5'-phosphosulfate ⇌ adenosine 5'-phosphosulfate + phosphate  (intracellular)
   Genes: Mesop_5462 or Mesop_2106 or Mesop_5463
   KEGG R00508

9. ADP:sulfate adenylyltransferase, EC 2.7.7.5
   H(+) + sulfate + ADP ⇌ adenosine 5'-phosphosulfate + phosphate  (intracellular)
   Genes: Mesop_2106 or Mesop_2107 or Mesop_5463 or Mesop_5464
   KEGG R00530

10. Adenylylsulfate sulfohydrolase, EC 3.6.2.1
   H2O + adenosine 5'-phosphosulfate ⇌ 2 H(+) + AMP + sulfate  (intracellular)
   Genes: Mesop_2106 or Mesop_2107 or Mesop_5463 or Mesop_5464
   KEGG R00531

11. Hydrogen-sulfide:ferredoxin oxidoreductase, EC 1.8.7.1
   8 H(+) + 3 reduced ferredoxin + HSO(3)(-) ⇌ 3 oxidized ferredoxin + 3 H2O + hydrogen sulfide  (intracellular)
   Genes: Mesop_1770
   KEGG R00859

12. hydrogen-sulfide:acceptor oxidoreductase, EC 1.8.99.1
   3 H2O + hydrogen sulfide + an oxidized electron acceptor ⇌ 6 H(+) + AH2 + HSO(3)(-)  (intracellular)
   Genes: Mesop_1770
   KEGG R00861

13. alkanesulfonate, reduced-FMN:oxygen oxidoreductase, EC 1.14.14.5
   2 H(+) + H2O + aldehyde + flavin mononucleotide + HSO(3)(-) ⇌ FMNH2 + dioxygen + an alkanesulfonate  (intracellular)
   Genes: MetaCyc_GH56_280_MONOMER
   KEGG R07210

Genes: Mesop_2106, Mesop_2107, Mesop_5463, Mesop_5464, MetaCyc_GH56_2134_MONOMER, MetaCyc_GH56_2135_MONOMER, MetaCyc_GH56_5524_MONOMER, MetaCyc_GH56_5525_MONOMER, Mesop_5462, Mesop_6629, MetaCyc_GH56_6691_MONOMER, Mesop_0768, Mesop_0805, Mesop_2827, Mesop_4520, Mesop_4573, MetaCyc_GH56_773_MONOMER, MetaCyc_GH56_811_MONOMER, MetaCyc_GH56_4932_MONOMER, Mesop_4710, MetaCyc_GH56_4762_MONOMER, Mesop_1771, MetaCyc_GH56_1797_MONOMER, Mesop_1770, MetaCyc_GH56_1796_MONOMER, MetaCyc_GH56_280_MONOMER

Subsystem: Sulfur metabolism